# Two-component system - Caproiciproducens puteiluti
KEGG pathway cpul02020
Organism: Caproiciproducens puteiluti (Prokaryotes > Bacteria > Clostridia > Caproiciproducens)
The steps and any description are KEGG's general ones. This genome's genes are matched to them by orthology.
Only part of this genome's gene assignments is listed here.
Class: Environmental Information Processing > Signal transduction

## Genes
- rpoN (ACRQU7_03230): RNA polymerase sigma-54 factor [K03092]
